A KEGG organism pathway
Organism: Leopardus geoffroyi (Geoffroy's cat) (Eukaryotes > Animals > Mammals > Carnivora)
The steps and any description are KEGG's general ones. This genome's genes are matched to them by orthology.

Interactions and regulation (reference wiring, genes placed by orthology):
HRAS activates BRAF/RAF1/ARAF.
BRAF/RAF1/ARAF activates MAP2K1/MAP2K2 by phosphorylation.
MAP2K1/MAP2K2 activates MAPK1/MAPK3 by phosphorylation.
MAPK1/MAPK3 activates RPS6KA5 by phosphorylation.
FGFR3 acts indirectly on HRAS/KRAS/NRAS.
HRAS/KRAS/NRAS activates BRAF/RAF1/ARAF.
RASSF1 has lost its interaction with HRAS/KRAS/NRAS.
DAPK2/DAPK1/DAPK3 has lost its interaction with MAPK1/MAPK3.
123593681 [CDKN2A] has lost its interaction with MDM2.
MDM2 inhibits TP53.
CDKN1A has lost its interaction with the complex of CDK4 + CCND1.
The complex of CDK4 + CCND1 phosphorylates RB1.
123593681 [CDKN2A] has lost its interaction with the complex of CDK4 + CCND1.
E2F1/E2F2/E2F3 dissociates from RB1.
EGF activates ERBB2 and EGFR.

Genes:
123602245: interstitial collagenase-like [K01388; EC 3.4.24.7]
MMP2 (123579168): matrix metalloproteinase-2 (gelatinase A) [K01398; EC 3.4.24.24]
CDK4 (123591923): cyclin-dependent kinase 4 [K02089; EC 2.7.11.22]
HRAS (123602147): GTPase HRas [K02833]
EGF (123593848): epidermal growth factor [K04357]
EGFR (123606208): epidermal growth factor receptor [K04361; EC 2.7.10.1]
BRAF (123606964): B-Raf proto-oncogene serine/threonine-protein kinase [K04365; EC 2.7.11.1]
RAF1 (123605995): RAF proto-oncogene serine/threonine-protein kinase [K04366; EC 2.7.11.1]
MAP2K1 (123582852): mitogen-activated protein kinase kinase 1 [K04368; EC 2.7.12.2]
MAP2K2 (123605114): mitogen-activated protein kinase kinase 2 [K04369; EC 2.7.12.2]
MAPK1 (123587689): mitogen-activated protein kinase 1/3 [K04371; EC 2.7.11.24]
MAPK3 (123589819): mitogen-activated protein kinase 1/3 [K04371; EC 2.7.11.24]
MYC (123585460): Myc proto-oncogene protein [K04377]
RPS6KA5 (123584218): ribosomal protein S6 kinase alpha-5 [K04445; EC 2.7.11.1]
TP53 (123604339): tumor protein p53 [K04451]
CCND1 (123602056): G1/S-specific cyclin-D1 [K04503]
ERBB2 (123603596): (RefSeq) receptor tyrosine-protein kinase erbB-2 isoform X1 [K05083; EC 2.7.10.1]
FGFR3 (123596278): (RefSeq) fibroblast growth factor receptor 3 isoform X1 [K05094; EC 2.7.10.1]
VEGFA (123608429): vascular endothelial growth factor A [K05448]
CDH1 (123579359): (RefSeq) cadherin-1 [K05689]
SRC (123580240): tyrosine-protein kinase Src [K05704; EC 2.7.10.2]
RB1 (123597328): retinoblastoma-associated protein [K06618]
E2F3 (123607971): transcription factor E2F3 [K06620]
123593681: cyclin-dependent kinase inhibitor 2A [K06621]
CDKN1A (123608290): cyclin-dependent kinase inhibitor 1A [K06625]
MDM2 (123591363): E3 ubiquitin-protein ligase Mdm2 [K06643; EC 2.3.2.27]
KRAS (123591324): GTPase KRas [K07827]
NRAS (123598503): GTPase NRas [K07828]
HBEGF (123604485): heparin-binding EGF-like growth factor [K08523]
DAPK2 (123581881): death-associated protein kinase [K08803; EC 2.7.11.1]
DAPK1 (123593611): death-associated protein kinase [K08803; EC 2.7.11.1]
DAPK3 (123605111): death-associated protein kinase [K08803; EC 2.7.11.1]
ARAF (123595376): A-Raf proto-oncogene serine/threonine-protein kinase [K08845; EC 2.7.11.1]
E2F2 (123597367): transcription factor E2F2 [K09389]
RASSF1 (123605659): Ras association domain-containing protein 1 [K09850]
CXCL8 (123595867): interleukin 8 [K10030]
THBS1 (123583187): thrombospondin 1 [K16857]
E2F1 (123580295): transcription factor E2F1 [K17454]
UPK3A (123590941): uroplakin-3a [K19520]

The pathway described above: Bladder cancer - Leopardus geoffroyi (Geoffroy's cat)
KEGG pathway lgf05219
Class: Human Diseases > Cancer: specific types

The urothelium covers the luminal surface of almost the entire urinary tract, extending from the renal pelvis, through the ureter and bladder, to the proximal urethra. The majority of urothelial carcinoma are bladder carcinomas, and urothelial carcinomas of the renal pelvis and ureter account for only approximately 7% of the total. Urothelial tumours arise and evolve through divergent phenotypic pathways. Some tumours progress from urothelial hyperplasia to low-grade non-invasive superficial papillary tumours. More aggressive variants arise either from flat, high-grade carcinoma in situ (CIS) and progress to invasive tumours, or they arise de novo as invasive tumours. Low-grade papillary tumors frequently show a constitutive activation of the receptor tyrosine kinase-Ras pathway, exhibiting activating mutations in the HRAS and fibroblast growth factor receptor 3 (FGFR3) genes. In contrast, CIS and invasive tumors frequently show alterations in the TP53 and RB genes and pathways. Invasion and metastases are promoted by several factors that alter the tumour microenvironment, including the aberrant expression of E-cadherins (E-cad), matrix metalloproteinases (MMPs), angiogenic factors such as vascular endothelial growth factor (VEGF).
